Lipid IV(A) biosynthesis in Desulfosarcina ovata subsp. ovata

Class: Glycolipid biosynthesis. Proteins placed by automatic annotation (unreviewed entries).

Sub-pathway: lipid IV(A) from (3R)-3-hydroxytetradecanoyl-[acyl-carrier-protein] and UDP-N-acetyl-alpha-D-glucosamine
Step 1 of 6: acyl-[acyl-carrier-protein]--UDP-N-acetylglucosamine O-acyltransferase (EC 2.3.1.129). Genes: lpxA (DSCOOX_18190, A0A5K8A824)
  a (3R)-hydroxyacyl-[ACP] + UDP-N-acetyl-alpha-D-glucosamine = a UDP-3-O-[(3R)-3-hydroxyacyl]-N-acetyl-alpha-D-glucosamine + holo-[ACP] [RHEA:67812]
Step 2 of 6: UDP-3-O-acyl-N-acetylglucosamine deacetylase (EC 3.5.1.108). Genes: lpxC (DSCOOX_50940, A0A5K8AJR5)
  a UDP-3-O-[(3R)-3-hydroxyacyl]-N-acetyl-alpha-D-glucosamine + H2O = a UDP-3-O-[(3R)-3-hydroxyacyl]-alpha-D-glucosamine + acetate [RHEA:67816]
Step 6 of 6: tetraacyldisaccharide 4'-kinase (EC 2.7.1.130). Genes: lpxK (DSCOOX_09660, A0A5K8A5Q5)
  a lipid A disaccharide + ATP = a lipid IVA + ADP + H(+) [RHEA:67840]
